KBase model GCF_000828895.1: Alternate Carbon Metabolism
Organism: Serpentinimonas raichei
3 reactions and 3 genes.
The model file names no subsystems; reactions are grouped by the subsystem or pathway that their identifiers have in BiGG, VMH, KEGG or MetaCyc, so a group may be only a fragment of its pathway.

reaction | equation | compartment | EC | gene rule | PMID
rxn08655_c0: Glycolate oxidase | Glycolate + Ubiquinone-8 <-> Glyoxalate + Ubiquinol-8 | cytosol | - | SRAA_RS10695 and SRAA_RS10700 and SRAA_RS00480 | -
rxn08656_c0: Glycolate oxidase | Glycolate + Menaquinone 8 -> Glyoxalate + Menaquinol 8 | cytosol | - | SRAA_RS10695 and SRAA_RS10700 and SRAA_RS00480 | -
rxn08657_c0: Glycolate oxidase | Glycolate + 2-Demethylmenaquinone 8 -> Glyoxalate + 2-Demethylmenaquinol 8 | cytosol | - | SRAA_RS10700 and SRAA_RS00480 and SRAA_RS10695 | -

Genes: SRAA_RS10695, SRAA_RS10700, SRAA_RS00480